Pathway: Ascorbate and aldarate metabolism - Halobacillus salinarum
KEGG pathway hsan00053
Organism: Halobacillus salinarum (Prokaryotes > Bacteria > Bacilli > Halobacillus)
Genes are placed on KEGG's reference pathway by orthology. The organism may not use every step.
Only part of this genome's gene assignments is listed here.
Class: Metabolism > Carbohydrate metabolism

## UDP-GlcA/GalA biosynthesis, UDP-Glc => UDP-GlcA => UDP-GalA (module M00999, complete in this genome)
Step 1: UDP-glucose => UDP-glucuronate. UDP-glucose + H2O + 2 NAD+ <=> UDP-glucuronate + 2 NADH + 2 H+ (R00286, EC 1.1.1.22). Catalysed by UDPglucose 6-dehydrogenase: MUN89_05505, MUN89_07180.
Step 2: UDP-glucuronate <=> UDP-D-galacturonate (R01385, EC 5.1.3.6). Catalysed by UDP-glucuronate 4-epimerase: MUN89_05510.

## Further reactions
  Ascorbate => L-Ascorbate 6-phosphate. Protein N(pi)-phospho-L-histidine + Ascorbate <=> Protein histidine + L-Ascorbate 6-phosphate (R07671, EC 2.7.1.194). Catalysed by ascorbate PTS system EIIB component: MUN89_05790; ascorbate PTS system EIIC component: MUN89_05795.
  L-Xylulose 5-phosphate => L-Ribulose 5-phosphate. L-Ribulose 5-phosphate <=> L-Xylulose 5-phosphate (R03244, EC 5.1.3.22). Catalysed by L-ribulose-5-phosphate 3-epimerase: MUN89_05715.
  L-Ribulose 5-phosphate <=> D-Xylulose 5-phosphate (R05850, EC 5.1.3.4). Catalysed by L-ribulose-5-phosphate 4-epimerase: araD (MUN89_14865), MUN89_20595.
  L-Galactose => L-Galactono-1,4-lactone. L-Galactose + NAD+ <=> L-Galactono-1,4-lactone + NADH + H+ (R07675, EC 1.1.1.122). Catalysed by D-threo-aldose 1-dehydrogenase: MUN89_20640.
  D-Glucuronolactone <=> D-Glucarate. D-Glucuronolactone + NAD+ + 2 H2O <=> D-Glucarate + NADH + H+ (R02957, EC 1.2.1.3). Catalysed by aldehyde dehydrogenase (NAD+): MUN89_11635.
  2,5-Dioxopentanoate <=> 2-Oxoglutarate. 2,5-Dioxopentanoate + NADP+ + H2O <=> 2-Oxoglutarate + NADPH + H+ (R00264, EC 1.2.1.3). Catalysed by aldehyde dehydrogenase (NAD+): MUN89_11635.
  2-Dehydro-3-deoxy-D-xylonate <=> 2,5-Dioxopentanoate. 2-Dehydro-3-deoxy-D-xylonate <=> 2,5-Dioxopentanoate + H2O (R09186, EC 4.2.1.141). Catalysed by 2-dehydro-3-deoxy-D-arabinonate dehydratase: MUN89_19525.

## Modules complete in this genome
  UDP-GlcA/GalA biosynthesis, UDP-Glc => UDP-GlcA => UDP-GalA (M00999)
